MapMan bin: Solute transport > carrier-mediated transport > VIT family > iron cation transporter (VTL)
Species: Utricularia gibba
Database: MapMan bin assignment (PLAZA 5.0)
Identifier: 24.2.12.3
Parent bin: Solute transport > carrier-mediated transport > VIT family

Genes assigned to this bin (2):
- unitig_26.g9006
- unitig_749.g14113
